Pentose phosphate pathway in Vanderwaltozyma polyspora DSM 70294

Class: Carbohydrate degradation. Proteins placed by automatic annotation (unreviewed entries).

Sub-pathway: D-glyceraldehyde 3-phosphate and beta-D-fructose 6-phosphate from D-ribose 5-phosphate and D-xylulose 5-phosphate (non-oxidative stage)
Step 2 of 3: transaldolase (EC 2.2.1.2). Genes: Kpol_530p51 (A7TL25), Kpol_472p17 (A7TQI5)
  D-sedoheptulose 7-phosphate + D-glyceraldehyde 3-phosphate = D-erythrose 4-phosphate + beta-D-fructose 6-phosphate [RHEA:17053]

Sub-pathway: D-ribulose 5-phosphate from D-glucose 6-phosphate (oxidative stage)
Step 1 of 3: glucose-6-phosphate dehydrogenase (NADP(+)) (EC 1.1.1.49); glucose-6-phosphate dehydrogenase [NAD(P)(+)] (EC 1.1.1.363). Genes: Kpol_1015p12 (A7TQP1)
  D-glucose 6-phosphate + NADP(+) = 6-phospho-D-glucono-1,5-lactone + NADPH + H(+) [RHEA:15841]
Step 3 of 3: phosphogluconate dehydrogenase (NADP(+)-dependent, decarboxylating) (EC 1.1.1.44). Genes: Kpol_1067p2 (A7TNU8)
  6-phospho-D-gluconate + NADP(+) = D-ribulose 5-phosphate + CO2 + NADPH [RHEA:10116]

Not placed at a step:
Other members. Genes: Kpol_1067p2 (A7TNU7)
